A KEGG organism pathway
Organism: Nocardiopsis alba (Prokaryotes > Bacteria > Actinomycetota > Nocardiopsis)
Projected from a reference pathway through KEGG orthologs, so not all of it need apply to this organism.

## Reactions
UDP-glucose => UDP-glucuronate. UDP-glucose + H2O + 2 NAD+ <=> UDP-glucuronate + 2 NADH + 2 H+ (R00286, EC 1.1.1.22). Catalysed by UDPglucose 6-dehydrogenase: B005_1048.
D-Glucuronolactone <=> D-Glucarate. D-Glucuronolactone + NAD+ + 2 H2O <=> D-Glucarate + NADH + H+ (R02957, EC 1.2.1.3). Catalysed by aldehyde dehydrogenase (NAD+): B005_4874, B005_0518, B005_0205.
2,5-Dioxopentanoate <=> 2-Oxoglutarate. 2,5-Dioxopentanoate + NADP+ + H2O <=> 2-Oxoglutarate + NADPH + H+ (R00264, EC 1.2.1.3). Catalysed by aldehyde dehydrogenase (NAD+): B005_4874, B005_0518, B005_0205.

## Compounds on the reference map, across all species
Pyruvate; 2-Oxoglutarate; UDP-glucose; Ascorbate; GDP-mannose; myo-Inositol; UDP-glucuronate; D-Glucuronate; D-Arabinose; D-Xylulose 5-phosphate; L-Arabinose; D-Galacturonate; 2,5-Dioxopentanoate; L-Arabinonate; D-Tagaturonate; UDP-D-galacturonate; 3-Dehydro-L-gulonate; D-Arabinono-1,4-lactone; 5-Dehydro-4-deoxy-D-glucarate; 2-Dehydro-3-deoxy-L-arabinonate; L-Gulonate; D-Glucarate; D-Arabinonate; D-Galactarate; L-Gulono-1,4-lactone; Monodehydroascorbate; L-Ribulose 5-phosphate; L-Arabinono-1,4-lactone; L-Galactono-1,4-lactone; 2-Hydroxy-3-oxopropanoate; Threonate; L-Galactose; GDP-L-galactose; D-Glucuronolactone; beta-D-Glucuronoside; 3-Dehydro-L-threonate; L-xylo-Hexulonolactone; L-Xylulose 5-phosphate; 2-Dehydro-3-deoxy-D-xylonate; 2-Dehydro-3-deoxy-D-glucarate; 1-Phospho-alpha-D-galacturonate; (4R,5S)-4,5,6-Trihydroxy-2,3-dioxohexanoate; D-Glucuronate 1-phosphate; L-Xylonate; L-Lyxonate; Dehydroascorbate; Dehydro-D-arabinono-1,4-lactone; 3-Dehydro-L-gulonate 6-phosphate; L-Gulose; L-Gulose 1-phosphate; GDP-L-gulose; beta-L-Galactose 1-phosphate; L-Galactonate; L-Ascorbate 6-phosphate; D-Galactaro-1,5-lactone; D-Galactaro-1,4-lactone; L-Galactono-1,5-lactone

The pathway described above: Ascorbate and aldarate metabolism - Nocardiopsis alba
KEGG pathway nal00053
Class: Metabolism > Carbohydrate metabolism

## Related pathways
Citrate cycle (TCA cycle); Pentose and glucuronate interconversions; Fructose and mannose metabolism; Amino sugar and nucleotide sugar metabolism; Glyoxylate and dicarboxylate metabolism
